Glycine cleavage in Radiobacillus deserti TKL69

Genome GCF_007301515.1 (Bacilli); 5 of 5 orthologous groups present.

- GcvP1, Glycine cleavage system protein P (pyridoxal-binding), N-terminal domain (COG0403; EC 1.4.4.2): FN924_RS10515 (WP_143894298.1, 449 aa)
- GcvP2, Glycine cleavage system protein P (pyridoxal-binding), C-terminal domain (COG1003; EC 1.4.4.2): FN924_RS10510 (WP_143894296.1, 486 aa)
- GcvT, Glycine cleavage system protein T (aminomethyltransferase) (COG0404; EC 2.1.2.10): FN924_RS10520 (WP_143894300.1, 368 aa)
- GcvH, Glycine cleavage system protein H (lipoate-binding) (COG0509): FN924_RS12915 (WP_143895129.1, 128 aa)
- Lpd, Dihydrolipoyl dehydrogenase (COG1249; EC 1.8.1.4): FN924_RS07600 (WP_143893238.1, 469 aa), FN924_RS10315 (WP_143894222.1, 474 aa), FN924_RS14850 (WP_143895805.1, 476 aa)
